Valine, leucine and isoleucine degradation - Anopheles albimanus
KEGG pathway aali00280
Organism: Anopheles albimanus (Eukaryotes > Animals > Insects > Diptera)
Genes are placed on KEGG's reference pathway by orthology. The organism may not use every step.
Class: Metabolism > Amino acid metabolism

Leucine degradation, leucine => acetoacetate + acetyl-CoA (module M00036, complete in this genome):
1) L-Leucine <=> 4-Methyl-2-oxopentanoate. L-Leucine + 2-Oxoglutarate <=> 4-Methyl-2-oxopentanoate + L-Glutamate (R01090, EC 2.6.1.42). Catalysed by branched-chain amino acid aminotransferase: Bcat (118466036).
2) 4-Methyl-2-oxopentanoate + Enzyme N6-(lipoyl)lysine => [Dihydrolipoyllysine-residue (2-methylpropanoyl)transferase] S-(3-methylbutanoyl)dihydrolipoyllysine. 4-Methyl-2-oxopentanoate + Thiamin diphosphate <=> 3-Methyl-1-hydroxybutyl-ThPP + CO2 (R07601, EC 1.2.4.4). Catalysed by 2-oxoisovalerate dehydrogenase E1 component subunit alpha: BckdhA (118459180); 2-oxoisovalerate dehydrogenase E1 component subunit beta: BckdhB (118463191). Then: 3-Methyl-1-hydroxybutyl-ThPP + Enzyme N6-(lipoyl)lysine <=> [Dihydrolipoyllysine-residue (2-methylpropanoyl)transferase] S-(3-methylbutanoyl)dihydrolipoyllysine + Thiamin diphosphate (R07602, EC 1.2.4.4). Catalysed by 2-oxoisovalerate dehydrogenase E1 component subunit alpha: BckdhA; 2-oxoisovalerate dehydrogenase E1 component subunit beta: BckdhB.
3) [Dihydrolipoyllysine-residue (2-methylpropanoyl)transferase] S-(3-methylbutanoyl)dihydrolipoyllysine => 3-Methylbutanoyl-CoA + Enzyme N6-(dihydrolipoyl)lysine. 3-Methylbutanoyl-CoA + Enzyme N6-(dihydrolipoyl)lysine <=> CoA + [Dihydrolipoyllysine-residue (2-methylpropanoyl)transferase] S-(3-methylbutanoyl)dihydrolipoyllysine (R04097, EC 2.3.1.168). Catalysed by 2-oxoisovalerate dehydrogenase E2 component (dihydrolipoyl transacylase): Dbct (118465364).
4) Enzyme N6-(dihydrolipoyl)lysine => Enzyme N6-(lipoyl)lysine. Enzyme N6-(dihydrolipoyl)lysine + NAD+ <=> Enzyme N6-(lipoyl)lysine + NADH + H+ (R07618, EC 1.8.1.4). Catalysed by dihydrolipoyl dehydrogenase: 118467027.
5) From the product of step 3: 3-Methylbutanoyl-CoA => 3-Methylcrotonyl-CoA. 3-Methylbutanoyl-CoA + FAD <=> 3-Methylcrotonyl-CoA + FADH2 (R04095, EC 1.3.8.4, 1.3.8.7). Catalysed by acyl-CoA dehydrogenase: Mcad (118465108); isovaleryl-CoA dehydrogenase: 118463546.
6) 3-Methylcrotonyl-CoA => 3-Methylglutaconyl-CoA. ATP + 3-Methylcrotonyl-CoA + HCO3- <=> ADP + Orthophosphate + 3-Methylglutaconyl-CoA (R04138, EC 6.4.1.4). Catalysed by 3-methylcrotonyl-CoA carboxylase alpha subunit: Mccc1 (118461242); 3-methylcrotonyl-CoA carboxylase beta subunit: Mccc2 (118457025).
7) 3-Methylglutaconyl-CoA <=> (S)-3-Hydroxy-3-methylglutaryl-CoA. (S)-3-Hydroxy-3-methylglutaryl-CoA <=> 3-Methylglutaconyl-CoA + H2O (R02085, EC 4.2.1.18). Catalysed by methylglutaconyl-CoA hydratase: 118466953.
8) (S)-3-Hydroxy-3-methylglutaryl-CoA => Acetoacetate. (S)-3-Hydroxy-3-methylglutaryl-CoA <=> Acetyl-CoA + Acetoacetate (R01360, EC 4.1.3.4). Catalysed by hydroxymethylglutaryl-CoA lyase: 118457669.

Further reactions:
  3-Methyl-2-oxobutanoic acid + Thiamin diphosphate => 2-Methyl-1-hydroxypropyl-ThPP. 3-Methyl-2-oxobutanoic acid + Thiamin diphosphate <=> 2-Methyl-1-hydroxypropyl-ThPP + CO2 (R07599, EC 1.2.4.4). Catalysed by 2-oxoisovalerate dehydrogenase E1 component subunit alpha: BckdhA; 2-oxoisovalerate dehydrogenase E1 component subunit beta: BckdhB.
  2-Methyl-1-hydroxypropyl-ThPP + Enzyme N6-(lipoyl)lysine <=> [Dihydrolipoyllysine-residue (2-methylpropanoyl)transferase] S-(2-methylpropanoyl)dihydrolipoyllysine + Thiamin diphosphate (R07600, EC 1.2.4.4). Catalysed by 2-oxoisovalerate dehydrogenase E1 component subunit alpha: BckdhA; 2-oxoisovalerate dehydrogenase E1 component subunit beta: BckdhB.
  (S)-3-Methyl-2-oxopentanoic acid + Thiamin diphosphate => 2-Methyl-1-hydroxybutyl-ThPP. (S)-3-Methyl-2-oxopentanoic acid + Thiamin diphosphate <=> 2-Methyl-1-hydroxybutyl-ThPP + CO2 (R07603, EC 1.2.4.4). Catalysed by 2-oxoisovalerate dehydrogenase E1 component subunit alpha: BckdhA; 2-oxoisovalerate dehydrogenase E1 component subunit beta: BckdhB.
  Enzyme N6-(lipoyl)lysine + 2-Methyl-1-hydroxybutyl-ThPP => [Dihydrolipoyllysine-residue (2-methylpropanoyl)transferase] S-(2-methylbutanoyl)dihydrolipoyllysine + Thiamin diphosphate. 2-Methyl-1-hydroxybutyl-ThPP + Enzyme N6-(lipoyl)lysine <=> [Dihydrolipoyllysine-residue (2-methylpropanoyl)transferase] S-(2-methylbutanoyl)dihydrolipoyllysine + Thiamin diphosphate (R07604, EC 1.2.4.4). Catalysed by 2-oxoisovalerate dehydrogenase E1 component subunit alpha: BckdhA; 2-oxoisovalerate dehydrogenase E1 component subunit beta: BckdhB.
  [Dihydrolipoyllysine-residue (2-methylpropanoyl)transferase] S-(2-methylbutanoyl)dihydrolipoyllysine => (S)-2-Methylbutanoyl-CoA + Enzyme N6-(dihydrolipoyl)lysine. (S)-2-Methylbutanoyl-CoA + Enzyme N6-(dihydrolipoyl)lysine <=> CoA + [Dihydrolipoyllysine-residue (2-methylpropanoyl)transferase] S-(2-methylbutanoyl)dihydrolipoyllysine (R03174, EC 2.3.1.168). Catalysed by 2-oxoisovalerate dehydrogenase E2 component (dihydrolipoyl transacylase): Dbct.
  (S)-2-Methylbutanoyl-CoA => 2-Methylbut-2-enoyl-CoA. (S)-2-Methylbutanoyl-CoA + Acceptor <=> 2-Methylbut-2-enoyl-CoA + Reduced acceptor (R03172, EC 1.3.8.1, 1.3.8.5, 1.3.8.7). Catalysed by butyryl-CoA dehydrogenase: Arc42 (118457534), 118460611; acyl-CoA dehydrogenase: Mcad; short-chain 2-methylacyl-CoA dehydrogenase: 118459134.
  2-Methylbut-2-enoyl-CoA => (2S,3S)-3-Hydroxy-2-methylbutanoyl-CoA. (2S,3S)-3-Hydroxy-2-methylbutanoyl-CoA <=> 2-Methylbut-2-enoyl-CoA + H2O (R04204, EC 4.2.1.17). Catalysed by enoyl-CoA hydratase: Echs1 (118466744); enoyl-CoA hydratase / long-chain 3-hydroxyacyl-CoA dehydrogenase: Mtpalpha (118456776).
  (2S,3S)-3-Hydroxy-2-methylbutanoyl-CoA <=> 2-Methylacetoacetyl-CoA. (2S,3S)-3-Hydroxy-2-methylbutanoyl-CoA + NAD+ <=> 2-Methylacetoacetyl-CoA + NADH + H+ (R04203, EC 1.1.1.178, 1.1.1.35). Catalysed by 3-hydroxyacyl-CoA dehydrogenase / 3-hydroxy-2-methylbutyryl-CoA dehydrogenase: scu (118457824).
  2-Methylacetoacetyl-CoA => Propanoyl-CoA + Acetyl-CoA. Propanoyl-CoA + Acetyl-CoA <=> CoA + 2-Methylacetoacetyl-CoA (R00927, EC 2.3.1.16). Catalysed by acetyl-CoA acyltransferase 2: yip2 (118466474); acetyl-CoA acyltransferase: Mtpbeta (118463732).
  Acetyl-CoA <=> Acetoacetyl-CoA. 2 Acetyl-CoA <=> CoA + Acetoacetyl-CoA (R00238, EC 2.3.1.16, 2.3.1.9). Catalysed by acetyl-CoA C-acetyltransferase: Acat1 (118465561), Acat2 (118461716); acetyl-CoA acyltransferase 2: yip2; acetyl-CoA acyltransferase: Mtpbeta.
  Acetyl-CoA + Acetoacetyl-CoA => (S)-3-Hydroxy-3-methylglutaryl-CoA. (S)-3-Hydroxy-3-methylglutaryl-CoA + CoA <=> Acetyl-CoA + H2O + Acetoacetyl-CoA (R01978, EC 2.3.3.10). Catalysed by hydroxymethylglutaryl-CoA synthase: 118466449.
  [Dihydrolipoyllysine-residue (2-methylpropanoyl)transferase] S-(2-methylpropanoyl)dihydrolipoyllysine => 2-Methylpropanoyl-CoA + Enzyme N6-(dihydrolipoyl)lysine. 2-Methylpropanoyl-CoA + Enzyme N6-(dihydrolipoyl)lysine <=> CoA + [Dihydrolipoyllysine-residue (2-methylpropanoyl)transferase] S-(2-methylpropanoyl)dihydrolipoyllysine (R02662, EC 2.3.1.168). Catalysed by 2-oxoisovalerate dehydrogenase E2 component (dihydrolipoyl transacylase): Dbct.
  2-Methylpropanoyl-CoA => 2-Methylprop-2-enoyl-CoA. 2-Methylpropanoyl-CoA + Acceptor <=> 2-Methylprop-2-enoyl-CoA + Reduced acceptor (R02661, EC 1.3.8.1, 1.3.8.5, 1.3.8.7). Catalysed by butyryl-CoA dehydrogenase: Arc42, 118460611; acyl-CoA dehydrogenase: Mcad; short-chain 2-methylacyl-CoA dehydrogenase: 118459134.
  2-Methylprop-2-enoyl-CoA => (S)-3-Hydroxyisobutyryl-CoA. 2-Methylprop-2-enoyl-CoA + H2O <=> (S)-3-Hydroxyisobutyryl-CoA (R04224, EC 4.2.1.17). Catalysed by enoyl-CoA hydratase: Echs1; enoyl-CoA hydratase / long-chain 3-hydroxyacyl-CoA dehydrogenase: Mtpalpha.
  (S)-3-Hydroxyisobutyryl-CoA => (S)-3-Hydroxyisobutyrate. (S)-3-Hydroxyisobutyryl-CoA + H2O <=> CoA + (S)-3-Hydroxyisobutyrate (R05064, EC 3.1.2.4). Catalysed by 3-hydroxyisobutyryl-CoA hydrolase: Hibch (118462036).
  (S)-3-Hydroxyisobutyrate <=> (S)-Methylmalonate semialdehyde. (S)-3-Hydroxyisobutyrate + NAD+ <=> (S)-Methylmalonate semialdehyde + NADH + H+ (R05066, EC 1.1.1.31). Catalysed by 3-hydroxyisobutyrate/3-hydroxypropionate dehydrogenase: 118464472.
  (S)-Methylmalonate semialdehyde => Methylmalonate. (S)-Methylmalonate semialdehyde + NAD+ + H2O <=> Methylmalonate + NADH + H+ (R03869, EC 1.2.1.3). Catalysed by aldehyde dehydrogenase (NAD+): Aldh (118456428), 118457811, 118458539; aldehyde dehydrogenase family 7 member A1: Aldh7A1 (118456158).
  Methylmalonate => (R)-Methylmalonyl-CoA. Methylmalonate + CoA + ATP <=> (R)-Methylmalonyl-CoA + AMP + Diphosphate (R03383, EC 6.2.1.-). Catalysed by malonyl-CoA/methylmalonyl-CoA synthetase: Acsf3 (118465556).
  3-Methylcrotonyl-CoA <=> 3-Hydroxyisovaleryl-CoA. 3-Hydroxyisovaleryl-CoA <=> 3-Methylcrotonyl-CoA + H2O (R04137, EC 4.2.1.17). Catalysed by enoyl-CoA hydratase: Echs1; enoyl-CoA hydratase / long-chain 3-hydroxyacyl-CoA dehydrogenase: Mtpalpha.
  Acetoacetate <=> Acetoacetyl-CoA. Succinyl-CoA + Acetoacetate <=> Succinate + Acetoacetyl-CoA (R00410, EC 2.8.3.5). Catalysed by 3-oxoacid CoA-transferase: SCOT (118465338).
  L-Valine <=> 3-Methyl-2-oxobutanoic acid. L-Valine + 2-Oxoglutarate <=> 3-Methyl-2-oxobutanoic acid + L-Glutamate (R01214, EC 2.6.1.42). Catalysed by branched-chain amino acid aminotransferase: Bcat.
  (R)-3-Amino-2-methylpropanoate <=> 2-Methyl-3-oxopropanoate. (R)-3-Amino-2-methylpropanoate + Pyruvate <=> 2-Methyl-3-oxopropanoate + L-Alanine (R02050, EC 2.6.1.40). Catalysed by alanine-glyoxylate transaminase / (R)-3-amino-2-methylpropionate-pyruvate transaminase: 118465825.
  2-Methyl-3-oxopropanoate => Propanoyl-CoA. 2-Methyl-3-oxopropanoate + CoA + NAD+ <=> Propanoyl-CoA + CO2 + NADH + H+ (R00922, EC 1.2.1.27). Catalysed by malonate-semialdehyde dehydrogenase (acetylating) / methylmalonate-semialdehyde dehydrogenase: 118460648.
  L-Isoleucine <=> (S)-3-Methyl-2-oxopentanoic acid. L-Isoleucine + 2-Oxoglutarate <=> (S)-3-Methyl-2-oxopentanoic acid + L-Glutamate (R02199, EC 2.6.1.42). Catalysed by branched-chain amino acid aminotransferase: Bcat.
  L-3-Aminoisobutanoate <=> (S)-Methylmalonate semialdehyde. L-3-Aminoisobutanoate + 2-Oxoglutarate <=> (S)-Methylmalonate semialdehyde + L-Glutamate (R04188, EC 2.6.1.22). Catalysed by 4-aminobutyrate aminotransferase / (S)-3-amino-2-methylpropionate transaminase: Gabat (118464833).

Modules complete in this genome:
  Leucine degradation, leucine => acetoacetate + acetyl-CoA (M00036)
